Organism: Solanum tuberosum
Source: MapMan bin assignment (Mercator4 v7, UniTato)

HDA9-PWR deacetylation complex (9):
Soltu.DM.12G005960, Soltu.DM.04G033070, Soltu.DM.12G005950, Soltu.DM.12G005930, Sotub11g024830, PGSC0003DMG400026529, Soltu.DM.12G005970, Soltu.DM.04G018230, Soltu.DM.12G005940

HDA19 complex (8):
Soltu.DM.02G010070, Soltu.DM.02G032370, Soltu.DM.04G034880, Soltu.DM.05G006920, Soltu.DM.05G019280, Soltu.DM.05G027030, Soltu.DM.08G028060, Soltu.DM.09G028460

HDA6 deacetylation complex (11):
Soltu.DM.01G022050, Soltu.DM.01G023000, Soltu.DM.01G023010, Soltu.DM.01G023020, Soltu.DM.03G026030, Soltu.DM.05G019140, Soltu.DM.05G025240, Soltu.DM.05G027030, Soltu.DM.06G026830, Soltu.DM.06G034900, Soltu.DM.11G026590

4 (1):
Soltu.DM.06G029470

MapMan bin: Chromatin organisation > post-translational histone modification > histone acetylation > HD1-type histone deacetylase activities > class-I histone deacetylase activities
Identifier: 11.3.2.3.1
Parent bin: Chromatin organisation > post-translational histone modification > histone acetylation > HD1-type histone deacetylase activities
Child terms with annotated genes: Chromatin organisation > post-translational histone modification > histone acetylation > HD1-type histone deacetylase activities > class-I histone deacetylase activities > HDA9-PWR deacetylation complex (9); Chromatin organisation > post-translational histone modification > histone acetylation > HD1-type histone deacetylase activities > class-I histone deacetylase activities > HDA19 histone deacetylase complex (8); Chromatin organisation > post-translational histone modification > histone acetylation > HD1-type histone deacetylase activities > class-I histone deacetylase activities > HDA6 histone deacetylation complex (11); 11 > 3 > 2 > 3 > 1 > 4 (1)
